# Sphingolipid metabolism - Poecilia formosa (Amazon molly)
KEGG pathway pfor00600
Organism: Poecilia formosa (Amazon molly) (Eukaryotes > Animals > Fishes > other Teleostei)
The steps and any description are KEGG's general ones. This genome's genes are matched to them by orthology.
Class: Metabolism > Lipid metabolism

Sphingosine biosynthesis (module M00099, complete in this genome)
(1) Palmitoyl-CoA => 3-Dehydrosphinganine. Palmitoyl-CoA + L-Serine <=> 3-Dehydrosphinganine + CoA + CO2 (R01281, EC 2.3.1.50). Catalysed by serine palmitoyltransferase: 103131962, 103131963, 103132835, 103134172, sptlc2b (103147684).
(2) 3-Dehydrosphinganine => Sphinganine. Sphinganine + NADP+ <=> 3-Dehydrosphinganine + NADPH + H+ (R02978, EC 1.1.1.102). Catalysed by 3-dehydrosphinganine reductase: kdsr (103143025).
(3) Sphinganine => Dihydroceramide. Acyl-CoA + Sphinganine <=> CoA + Dihydroceramide (R06517, EC 2.3.1.291, 2.3.1.297, 2.3.1.298, 2.3.1.299). Catalysed by sphingoid base N-stearoyltransferase: cers1 (103138509); sphingoid base N-palmitoyltransferase: cers6 (103134348), cers5 (103134554), 103145066; very-long-chain ceramide synthase: 103136618, cers4a (103138524), 103140890, cers2a (103144462), 103146996; very-long-chain ceramide synthase / ultra-long-chain ceramide synthase: cers3b (103133806), cers3a (103149196).
(4) Dihydroceramide => N-Acylsphingosine. Dihydroceramide + 2 Ferrocytochrome b5 + Oxygen + 2 H+ <=> N-Acylsphingosine + 2 Ferricytochrome b5 + 2 H2O (R06519, EC 1.14.19.17). Catalysed by sphingolipid 4-desaturase/C4-monooxygenase: degs2 (103144262), degs1 (103154293).
(5) N-Acylsphingosine => Sphingosine. N-Acylsphingosine + H2O <=> Fatty acid + Sphingosine (R01494, EC 3.5.1.23). Catalysed by alkaline ceramidase: acer1 (103137265), acer2 (103137839); acid ceramidase: asah1b (103136381); neutral ceramidase: 103133054, 103152900.

Lactosylceramide biosynthesis (module M00066, complete in this genome)
(1) N-Acylsphingosine => Glucosylceramide. UDP-glucose + N-Acylsphingosine <=> UDP + Glucosylceramide (R01497, EC 2.4.1.80). Catalysed by ceramide glucosyltransferase: ugcg (103131064).
(2) Glucosylceramide => Lactosylceramide. Glucosylceramide + UDP-alpha-D-galactose <=> Lactosylceramide + UDP (R03354, EC 2.4.1.274). Catalysed by beta-1,4-galactosyltransferase 5: b4galt5 (103141853).

Sphingosine degradation (module M00100, complete in this genome)
(1) Sphingosine => Sphingosine 1-phosphate. Sphingosine + ATP <=> Sphingosine 1-phosphate + ADP (R01926, EC 2.7.1.91). Catalysed by sphingosine kinase: 103136634, 103136635, 103136636, 103151811, sphk1 (103153195).
(2) Sphingosine 1-phosphate => Ethanolamine phosphate. Sphingosine 1-phosphate <=> Ethanolamine phosphate + Hexadecenal (R06516, EC 4.1.2.27). Catalysed by sphinganine-1-phosphate aldolase: sgpl1 (103148240).

Sulfoglycolipids biosynthesis, ceramide/1-alkyl-2-acylglycerol => sulfatide/seminolipid (module M00067, complete in this genome)
(1) N-Acylsphingosine => Galactosylceramide. UDP-alpha-D-galactose + N-Acylsphingosine <=> UDP + Galactosylceramide (R01500, EC 2.4.1.47). Catalysed by ceramide galactosyltransferase: ugt8 (103137882), 103137940.
(2) Galactosylceramide => Sulfatide. 3'-Phosphoadenylyl sulfate + Galactosylceramide <=> Adenosine 3',5'-bisphosphate + Sulfatide (R04017, EC 2.8.2.11). Catalysed by galactosylceramide sulfotransferase: gal3st1a (103142900), gal3st1b (103149182).
(3) New starting compound: 1-Alkyl-2-acylglycerol => Galactosyl-1-alkyl-2-acylglycerol. 1-Alkyl-2-acylglycerol + UDP-alpha-D-galactose <=> Galactosyl-1-alkyl-2-acylglycerol + UDP (R10804, EC 2.4.1.47). Catalysed by ceramide galactosyltransferase: ugt8, 103137940.
(4) Galactosyl-1-alkyl-2-acylglycerol => Seminolipid. 3'-Phosphoadenylyl sulfate + Galactosyl-1-alkyl-2-acylglycerol <=> Adenosine 3',5'-bisphosphate + Seminolipid (R10805, EC 2.8.2.11). Catalysed by galactosylceramide sulfotransferase: gal3st1a, gal3st1b.

Further reactions
Dihydroceramide => Sphinganine. Dihydroceramide + H2O <=> Fatty acid + Sphinganine (R06518, EC 3.5.1.23). Catalysed by dihydroceramidase: acer3 (103131703); acid ceramidase: asah1b; neutral ceramidase: 103133054, 103152900.
Sphinganine => Sphinganine 1-phosphate. ATP + Sphinganine <=> ADP + Sphinganine 1-phosphate (R02976, EC 2.7.1.91). Catalysed by sphingosine kinase: 103136634, 103136635, 103136636, 103151811, sphk1.
Sphinganine 1-phosphate => Ethanolamine phosphate. Sphinganine 1-phosphate <=> Ethanolamine phosphate + Hexadecanal (R02464, EC 4.1.2.27). Catalysed by sphinganine-1-phosphate aldolase: sgpl1.
Sphinganine 1-phosphate => Sphinganine. Sphinganine 1-phosphate + H2O <=> Sphinganine + Orthophosphate (R06520, EC 3.1.3.4). Catalysed by phospholipid phosphatase: plpp3 (103137069), 103140044, 103141771, plpp2b (103142604), plpp1a (103142701), plpp2a (103146572), ppap2d (103152002), 103154151; sphingosine-1-phosphate phosphatase 1: 103147754; sphingosine-1-phosphate phosphotase 2: sgpp2 (103145235).
Phytoceramide => Phytosphingosine. Phytoceramide + H2O <=> Fatty acid + Phytosphingosine (R06528, EC 3.5.1.23). Catalysed by acid ceramidase: asah1b; neutral ceramidase: 103133054, 103152900.
N-Acylsphingosine => Ceramide 1-phosphate. ATP + N-Acylsphingosine <=> ADP + Ceramide 1-phosphate (R01495, EC 2.7.1.138). Catalysed by ceramide kinase: 103141165, 103149365, cerk (103155970).
Ceramide 1-phosphate => N-Acylsphingosine. Ceramide 1-phosphate + H2O <=> N-Acylsphingosine + Orthophosphate (R06522, EC 3.1.3.4). Catalysed by phospholipid phosphatase: plpp3, 103140044, 103141771, plpp2b, plpp1a, plpp2a, ppap2d, 103154151; sphingosine-1-phosphate phosphatase 1: 103147754; sphingosine-1-phosphate phosphotase 2: sgpp2.
Galactosylceramide => N-Acylsphingosine. Galactosylceramide + H2O <=> D-Galactose + N-Acylsphingosine (R03617, EC 3.2.1.46). Catalysed by galactosylceramidase: galcb (103138759).
Sphingomyelin => N-Acylsphingosine. Sphingomyelin + H2O <=> N-Acylsphingosine + Choline phosphate (R02541, EC 3.1.4.12). Catalysed by sphingomyelin phosphodiesterase: smpd1 (103140580); sphingomyelin phosphodiesterase 2: smpd2b (103134600); sphingomyelin phosphodiesterase 3: smpd3 (103142446), smpd5 (103150362); sphingomyelin phosphodiesterase 4: smpd4 (103132503); ectonucleotide pyrophosphatase/phosphodiesterase family member 7: 103130418, enpp7 (103146901).
N-Acylsphingosine <=> Sphingomyelin. N-Acylsphingosine + Phosphatidylcholine <=> Sphingomyelin + 1,2-Diacyl-sn-glycerol (R08969, EC 2.7.8.27). Catalysed by sphingomyelin synthase / ceramide phosphoethanolamine synthase / phosphatidylethanolamine phospholipase C: sgms1a (103133524), sgms2a (103143902), 103149064.
N-Acylsphingosine => Ceramide phosphoethanolamine. Phosphatidylethanolamine + N-Acylsphingosine <=> Ceramide phosphoethanolamine + 1,2-Diacyl-sn-glycerol (R13541, EC 2.7.8.48). Catalysed by sphingomyelin synthase / ceramide phosphoethanolamine synthase / phosphatidylethanolamine phospholipase C: sgms1a, sgms2a, 103149064; ceramide phosphoethanolamine synthase / phosphatidylethanolamine phospholipase C: 103134058, samd8b (103142320).
Digalactosylceramide => Galactosylceramide. Digalactosylceramide + H2O <=> Galactosylceramide + D-Galactose (R04019, EC 3.2.1.22). Catalysed by alpha-galactosidase: gla (103151721).
Sulfatide => Galactosylceramide. Sulfatide + H2O <=> Galactosylceramide + Sulfate (R04856, EC 3.1.6.8). Catalysed by arylsulfatase A: arsa (103133745).
Digalactosylceramide => Digalactosylceramide sulfate. 3'-Phosphoadenylyl sulfate + Digalactosylceramide <=> Adenosine 3',5'-bisphosphate + Digalactosylceramide sulfate (R05105, EC 2.8.2.11). Catalysed by galactosylceramide sulfotransferase: gal3st1a, gal3st1b.
Sphingosine => N-Acylsphingosine. Acyl-CoA + Sphingosine <=> CoA + N-Acylsphingosine (R01496, EC 2.3.1.291, 2.3.1.297, 2.3.1.298, 2.3.1.299). Catalysed by sphingoid base N-stearoyltransferase: cers1; sphingoid base N-palmitoyltransferase: cers6, cers5, 103145066; very-long-chain ceramide synthase: 103136618, cers4a, 103140890, cers2a, 103146996; very-long-chain ceramide synthase / ultra-long-chain ceramide synthase: cers3b, cers3a.
Sphingosine => Psychosine. UDP-alpha-D-galactose + Sphingosine <=> UDP + Psychosine (R01928, EC 2.4.1.47). Catalysed by ceramide galactosyltransferase: ugt8, 103137940.
Psychosine => Sphingosine. Psychosine + H2O <=> D-Galactose + Sphingosine (R13179, EC 3.2.1.46). Catalysed by galactosylceramidase: galcb.
Glucosylceramide => N-Acylsphingosine. Glucosylceramide + H2O <=> D-Glucose + N-Acylsphingosine (R01498, EC 3.2.1.45). Catalysed by glucosylceramidase: gba1 (103140775); non-lysosomal glucosylceramidase: gba2 (103145957).
Lactosylceramide => Glucosylceramide. Lactosylceramide + H2O <=> Glucosylceramide + D-Galactose (R03355, EC 3.2.1.23). Catalysed by beta-galactosidase: 103137808, 103148459.
Lactosylceramide => Lactosylceramide sulfate. 3'-Phosphoadenylyl sulfate + Lactosylceramide <=> Adenosine 3',5'-bisphosphate + Lactosylceramide sulfate (R12960, EC 2.8.2.11). Catalysed by galactosylceramide sulfotransferase: gal3st1a, gal3st1b.
Lactosylceramide sulfate => Lactosylceramide. Lactosylceramide sulfate + H2O <=> Lactosylceramide + Sulfate (R12961, EC 3.1.6.8). Catalysed by arylsulfatase A: arsa.
Lactosylceramide sulfate => Gangliotriaosylceramide-II3 sulfate. UDP-N-acetyl-D-galactosamine + Lactosylceramide sulfate <=> UDP + Gangliotriaosylceramide-II3 sulfate (R12962, EC 2.4.1.92). Catalysed by (N-Acetylneuraminyl)-galactosylglucosylceramide N-acetylgalactosaminyltransferase: 103132481, 103133123, b4galnt1a (103141140), b4galnt1b (103147665).
Gangliotriaosylceramide-II3 sulfate => Lactosylceramide sulfate. Gangliotriaosylceramide-II3 sulfate + H2O <=> Lactosylceramide sulfate + N-Acetyl-D-galactosamine (R12963, EC 3.2.1.52). Catalysed by hexosaminidase: hexb (103135890), hexa (103141324).
Sphingosine 1-phosphate => Sphingosine. Sphingosine 1-phosphate + H2O <=> Sphingosine + Orthophosphate (R06521, EC 3.1.3.4). Catalysed by phospholipid phosphatase: plpp3, 103140044, 103141771, plpp2b, plpp1a, plpp2a, ppap2d, 103154151; sphingosine-1-phosphate phosphatase 1: 103147754; sphingosine-1-phosphate phosphotase 2: sgpp2.
GM4 => Galactosylceramide. Galactosylceramide + N-Acetylneuraminate <=> GM4 + H2O (R04018, EC 3.2.1.18). Catalysed by sialidase-1: neu1 (103133094), neu1 (103154582); sialidase-2/3/4: 103132482, neu4 (103136352), 103137727, 103141778, 103151754, 103151756, 103155558, 103155579, 103155580.
Globoside => alpha-D-Galactosyl-(1->4)-beta-D-galactosyl-(1->4)-beta-D-glucosyl-(1<->1)-ceramide. alpha-D-Galactosyl-(1->4)-beta-D-galactosyl-(1->4)-beta-D-glucosyl-(1<->1)-ceramide + N-Acetyl-D-galactosamine <=> Globoside + H2O (R04184, EC 3.2.1.52). Catalysed by hexosaminidase: hexb, hexa.
alpha-D-Galactosyl-(1->4)-beta-D-galactosyl-(1->4)-beta-D-glucosyl-(1<->1)-ceramide => Lactosylceramide. alpha-D-Galactosyl-(1->4)-beta-D-galactosyl-(1->4)-beta-D-glucosyl-(1<->1)-ceramide + H2O <=> D-Galactose + Lactosylceramide (R03618, EC 3.2.1.22). Catalysed by alpha-galactosidase: gla.
D-Galactosyl-N-acetyl-D-galactosaminyl-(N-acetylneuraminyl)-D-galactosyl-D-glucosylceramide => N-Acetyl-D-galactosaminyl-(N-acetylneuraminyl)-D-galactosyl-D-glucosylceramide. D-Galactosyl-N-acetyl-D-galactosaminyl-(N-acetylneuraminyl)-D-galactosyl-D-glucosylceramide + H2O <=> N-Acetyl-D-galactosaminyl-(N-acetylneuraminyl)-D-galactosyl-D-glucosylceramide + D-Galactose (R04633, EC 3.2.1.23). Catalysed by beta-galactosidase: 103137808, 103148459.
N-Acetyl-D-galactosaminyl-(N-acetylneuraminyl)-D-galactosyl-D-glucosylceramide => GM3. N-Acetyl-D-galactosaminyl-(N-acetylneuraminyl)-D-galactosyl-D-glucosylceramide + H2O <=> GM3 + N-Acetyl-D-galactosamine (R04586, EC 3.2.1.52). Catalysed by hexosaminidase: hexb, hexa.
GM3 => Lactosylceramide. Lactosylceramide + N-Acetylneuraminate <=> GM3 + H2O (R03491, EC 3.2.1.18). Catalysed by sialidase-1: neu1; sialidase-2/3/4: 103132482, neu4, 103137727, 103141778, 103151754, 103151756, 103155558, 103155579, 103155580.
GA1 => GA2. GA1 + H2O <=> GA2 + D-Galactose (R05112, EC 3.2.1.23). Catalysed by beta-galactosidase: 103137808, 103148459.
GA2 => Lactosylceramide. GA2 + H2O <=> Lactosylceramide + N-Acetyl-D-galactosamine (R03492, EC 3.2.1.52). Catalysed by hexosaminidase: hexb, hexa.
D-Glucosylsphingosine => Sphingosine. D-Glucosylsphingosine + H2O <=> D-Glucose + Sphingosine (R13178, EC 3.2.1.45). Catalysed by glucosylceramidase: gba1; non-lysosomal glucosylceramidase: gba2.

Other genes on the map
psap (103134132): prosaposin isoform X1 [K12382]
sftpbb (103151850): prosaposin-like isoform X2 [K12382]
gm2a (103136859): ganglioside GM2 activator [K12383]

Modules complete in this genome
Lactosylceramide biosynthesis (M00066)
Sphingosine biosynthesis (M00099)
Sphingosine degradation (M00100)
Sulfoglycolipids biosynthesis, ceramide/1-alkyl-2-acylglycerol => sulfatide/seminolipid (M00067)
Ceramide biosynthesis (M00094)
